DTDP-L-rhamnose biosynthesis in Legionella pneumophila subsp. pneumophila str. Philadelphia 1

Class: Carbohydrate biosynthesis. Proteins placed by automatic annotation (unreviewed entries).

Member: dTDP-4-dehydrorhamnose 3,5-epimerase (EC 5.1.3.13). Genes: lpg0756 (Q5ZXH5)
  dTDP-4-dehydro-6-deoxy-alpha-D-glucose = dTDP-4-dehydro-beta-L-rhamnose [RHEA:16969]
Member: dTDP-4-dehydrorhamnose reductase (EC 1.1.1.133). Genes: lpg0757 (Q5ZXH4)
  dTDP-beta-L-rhamnose + NADP(+) = dTDP-4-dehydro-beta-L-rhamnose + NADPH + H(+) [RHEA:21796]
